Organism: Azospirillum lipoferum 4B. Proteins placed by automatic annotation (unreviewed entries).

Sub-pathway: glycolate from 2-phosphoglycolate
Step 1 of 1: phosphoglycolate phosphatase (EC 3.1.3.18). Genes: cbbZ2 (AZOLI_p10715, G7ZBV7), cbbZ1 (AZOLI_p20224, G7ZCI2)
  2-phosphoglycolate + H2O = glycolate + phosphate [RHEA:14369]

Pathway: glycolate biosynthesis (organic acid metabolism) in Azospirillum lipoferum 4B.
